Protoheme biosynthesis in Pandoraea bronchicola

Class: Porphyrin-containing compound metabolism. Proteins placed by automatic annotation (unreviewed entries).

Sub-pathway: protoheme from protoporphyrin-IX
Step 1 of 1: protoporphyrin ferrochelatase (EC 4.98.1.1); coproporphyrin ferrochelatase (EC 4.99.1.9). Genes: hemH (PBR20603_02539, A0A5E5BSI8)
  heme b + 2 H(+) = protoporphyrin IX + Fe(2+) [RHEA:22584]
  Fe-coproporphyrin III + 2 H(+) = coproporphyrin III + Fe(2+) [RHEA:49572]

Not placed at a step:
Other members. Genes: PBR20603_03104 (A0A5E5BTJ9)
